L-tryptophan biosynthesis in Micromonospora deserti

Class: Amino-acid biosynthesis. Proteins placed by automatic annotation (unreviewed entries).

Sub-pathway: L-tryptophan from chorismate
Step 1 of 5: anthranilate synthase (EC 4.1.3.27). Genes: trpE (C1I99_07440, A0A2W2CU66)
  chorismate + L-glutamine = anthranilate + pyruvate + L-glutamate + H(+) [RHEA:21732]
Step 2 of 5: anthranilate phosphoribosyltransferase (EC 2.4.2.18). Genes: trpD (C1I99_11590, A0A2W2D143)
  N-(5-phospho-beta-D-ribosyl)anthranilate + diphosphate = 5-phospho-alpha-D-ribose 1-diphosphate + anthranilate [RHEA:11768]
Step 4 of 5: indole-3-glycerol-phosphate synthase (EC 4.1.1.48). Genes: trpC (C1I99_07455, A0A2W2CS25)
  1-(2-carboxyphenylamino)-1-deoxy-D-ribulose 5-phosphate + H(+) = (1S,2R)-1-C-(indol-3-yl)glycerol 3-phosphate + CO2 + H2O [RHEA:23476]
Step 5 of 5: tryptophan synthase (EC 4.2.1.20). Genes: trpA (C1I99_07465, A0A2W2D7I8), trpB (C1I99_00160, A0A2W2DPP8), trpB (C1I99_07460, A0A2W2E918), trpA (C1I99_00165, A0A2W2EDZ0)
  (1S,2R)-1-C-(indol-3-yl)glycerol 3-phosphate + L-serine = D-glyceraldehyde 3-phosphate + L-tryptophan + H2O [RHEA:10532]
